Pathway: Starch and sucrose metabolism - Simiaoa sunii
KEGG pathway ssun00500
Organism: Simiaoa sunii (Prokaryotes > Bacteria > Clostridia > Simiaoa)
Projected from a reference pathway through KEGG orthologs, so not all of it need apply to this organism.
Class: Metabolism > Carbohydrate metabolism

[Glycogen biosynthesis, glucose-1P => glycogen/starch (module M00854, complete in this genome)]
Step 1: D-Glucose 1-phosphate => UDP-glucose. Reaction R00289. No gene is listed for this step.
Step 2: UDP-glucose => Amylose. Reaction R00292. No gene is listed for this step.
Step 3: From the substrate of step 1: D-Glucose 1-phosphate => ADP-glucose. ATP + D-Glucose 1-phosphate <=> Diphosphate + ADP-glucose (R00948, EC 2.7.7.27). Catalysed by glucose-1-phosphate adenylyltransferase: glgD (H9Q77_13145), H9Q77_13150.
Step 4: ADP-glucose => Amylose. ADP-glucose + Amylose <=> ADP + Amylose (R02421, EC 2.4.1.21). Catalysed by starch synthase: glgA (H9Q77_04310).
Step 5: Amylose <=> Starch (R02110, EC 2.4.1.18). Catalysed by 1,4-alpha-glucan branching enzyme: glgB (H9Q77_00695), glgB (H9Q77_07415).

[Glycogen degradation, glycogen => glucose-6P (module M00855, partly present)]
Step 1: Starch => D-Glucose 1-phosphate. Starch + Orthophosphate <=> Amylose + D-Glucose 1-phosphate (R02111, EC 2.4.1.1). Catalysed by glycogen phosphorylase: H9Q77_02015, H9Q77_15135; 4-alpha-glucanotransferase: malQ (H9Q77_10820), malQ (H9Q77_15115).
Step 2: D-Glucose 1-phosphate <=> D-Glucose 6-phosphate (R08639, EC 5.4.2.2). Catalysed by phosphoglucomutase: H9Q77_13665.

[Further reactions]
  Starch => Maltodextrin. Starch + n H2O <=> (n+1) Maltodextrin (R11261, EC 3.2.1.68). Catalysed by isoamylase: H9Q77_07370.
  D-Glucose => D-Glucose 6-phosphate. ATP + D-Glucose <=> ADP + D-Glucose 6-phosphate (R00299, EC 2.7.1.2). Catalysed by glucokinase: H9Q77_01055.
  D-Glucose 6-phosphate <=> D-Fructose 6-phosphate (R00771, EC 5.3.1.9). Catalysed by glucose-6-phosphate isomerase: H9Q77_15565.
  Cellobiose => D-Glucose. Cellobiose + H2O <=> 2 D-Glucose (R00306, EC 3.2.1.21). Catalysed by beta-glucosidase: H9Q77_00680, H9Q77_06585, H9Q77_10515, H9Q77_16180.
  Cellobiose => D-Glucose 1-phosphate + D-Glucose. Cellobiose + Orthophosphate <=> D-Glucose 1-phosphate + D-Glucose (R00952, EC 2.4.1.20). Catalysed by cellobiose phosphorylase: H9Q77_15090.
  Cellobiose => 6-Phospho-beta-D-glucosyl-(1,4)-D-glucose. Protein N(pi)-phospho-L-histidine + Cellobiose <=> Protein histidine + 6-Phospho-beta-D-glucosyl-(1,4)-D-glucose (R11172, EC 2.7.1.205). Catalysed by cellobiose PTS system EIIA component: H9Q77_12155; cellobiose PTS system EIIB component: H9Q77_12150; cellobiose PTS system EIIC component: H9Q77_12145.
  6-Phospho-beta-D-glucosyl-(1,4)-D-glucose => D-Glucose 6-phosphate + D-Glucose. 6-Phospho-beta-D-glucosyl-(1,4)-D-glucose + H2O <=> D-Glucose + D-Glucose 6-phosphate (R00839, EC 3.2.1.86). Catalysed by 6-phospho-beta-glucosidase: ascB (H9Q77_12140).
  Cellulose => Cellodextrin. Cellulose + H2O <=> Cellulose + Cellodextrin (R11307, EC 3.2.1.4). Catalysed by endoglucanase: H9Q77_15645, H9Q77_15745.
  Cellodextrin => Cellobiose + D-Glucose. Cellodextrin + (n-2) H2O <=> (n-2) D-Glucose + Cellobiose (R02887, EC 3.2.1.21). Catalysed by beta-glucosidase: H9Q77_00680, H9Q77_06585, H9Q77_10515, H9Q77_16180.
  Cellodextrin <=> Cellobiose (R11308, EC 3.2.1.4). Catalysed by endoglucanase: H9Q77_15645, H9Q77_15745.
  Starch <=> Dextrin + Maltose (R02112, EC 3.2.1.1, 3.2.1.133). Catalysed by alpha-amylase: H9Q77_15205; cyclomaltodextrinase / maltogenic alpha-amylase / neopullulanase: H9Q77_00120, H9Q77_01245, H9Q77_09870, H9Q77_16280.
  Maltose => D-Glucose. Maltose + H2O <=> 2 D-Glucose (R00028, EC 3.2.1.20). Catalysed by alpha-glucosidase: H9Q77_14255, H9Q77_16045.
  Maltose => D-Glucose + Amylose. Amylose + n D-Glucose <=> n Maltose (R05196, EC 2.4.1.25). Catalysed by 4-alpha-glucanotransferase: malQ.
  Dextrin => D-Glucose. Dextrin + H2O <=> D-Glucose + Dextrin (R01791, EC 3.2.1.10). Catalysed by oligo-1,6-glucosidase: H9Q77_14590.
  Cyclomaltodextrin => Maltodextrin. Cyclomaltodextrin + H2O <=> Maltodextrin (R03122, EC 3.2.1.54). Catalysed by cyclomaltodextrinase / maltogenic alpha-amylase / neopullulanase: H9Q77_00120, H9Q77_01245, H9Q77_09870, H9Q77_16280.
  Maltodextrin => Maltose. Maltodextrin + H2O <=> Maltose (R11262, EC 3.2.1.1, 3.2.1.133). Catalysed by alpha-amylase: H9Q77_15205; cyclomaltodextrinase / maltogenic alpha-amylase / neopullulanase: H9Q77_00120, H9Q77_01245, H9Q77_09870, H9Q77_16280.
  Sucrose => D-Glucose + D-Fructose. Sucrose + H2O <=> D-Fructose + D-Glucose (R00801, EC 3.2.1.10, 3.2.1.20, 3.2.1.26). Catalysed by oligo-1,6-glucosidase: H9Q77_14590; alpha-glucosidase: H9Q77_14255, H9Q77_16045; beta-fructofuranosidase: H9Q77_00650, H9Q77_02970.
  D-Fructose => D-Fructose 6-phosphate. ATP + D-Fructose <=> ADP + D-Fructose 6-phosphate (R00760, EC 2.7.1.4). Catalysed by fructokinase: H9Q77_00280, H9Q77_00530, H9Q77_14545.
  Sucrose <=> D-Fructose + D-Glucose 1-phosphate. Sucrose + Orthophosphate <=> D-Fructose + D-Glucose 1-phosphate (R00803, EC 2.4.1.7). Catalysed by sucrose phosphorylase: H9Q77_02190.
  Sucrose 6-phosphate => D-Fructose + D-Glucose 6-phosphate. Sucrose 6-phosphate + H2O <=> D-Fructose + D-Glucose 6-phosphate (R03921, EC 3.2.1.26). Catalysed by beta-fructofuranosidase: H9Q77_00650, H9Q77_02970.
  Isomaltose => D-Glucose. Isomaltose + H2O <=> alpha-D-Glucose + D-Glucose (R01718, EC 3.2.1.10). Catalysed by oligo-1,6-glucosidase: H9Q77_14590.
  beta-D-Glucoside => D-Glucose. beta-D-Glucoside + H2O <=> D-Glucose + ROH (R03527, EC 3.2.1.21). Catalysed by beta-glucosidase: H9Q77_00680, H9Q77_06585, H9Q77_10515, H9Q77_16180.

[Compounds on the reference map, across all species]
UDP-glucose; D-Glucose; D-Fructose 6-phosphate; Sucrose; D-Glucose 6-phosphate; D-Fructose; D-Glucose 1-phosphate; Cellobiose; Maltose; Isomaltose; Starch; Dextran; GDP-glucose; ADP-glucose; CDP-glucose; beta-D-Glucose 1-phosphate; alpha,alpha'-Trehalose 6-phosphate; Amylose; Dextrin; Cellulose; beta-D-Glucoside; 1,3-beta-D-Glucan; Cyclomaltodextrin; alpha,alpha-Trehalose; alpha-D-Glucose 1,6-bisphosphate; Levanbiose; Cellodextrin; Maltodextrin; Sucrose 6'-phosphate; Maltose 6'-phosphate; (2,1-beta-D-Fructosyl)n; 6-Phospho-beta-D-glucosyl-(1,4)-D-glucose; 3-Ketosucrose; Levan; 1-alpha-D-[(1->4)-alpha-D-Glucosyl](n-1)-alpha-D-glucopyranoside; Sucrose 6-phosphate; alpha-Maltose 1-phosphate

[Modules complete in this genome]
  Glycogen biosynthesis, glucose-1P => glycogen/starch (M00854)

[Related pathways]
  Glycolysis / Gluconeogenesis; Amino sugar and nucleotide sugar metabolism
